Path2Models BMID000000141464: Biotin metabolism
Organism: Arabidopsis lyrata subsp. lyrata
12 reactions and 14 genes.
The model assigns no subsystems; reactions are grouped by the KEGG pathway of their KEGG reaction, so a group may be only a fragment of its pathway. Arrows are two-way because the pipeline did not curate directions.

1. dethiobiotin:sulfur sulfurtransferase (MNXR59220_i), EC 2.8.1.6
   2 H(+) + dethiobiotin(1-) + 2 S-adenosyl-L-methionine + 2 e(-) + a sulfur acceptor ⇌ biotin + 2 5'-deoxyadenosine + 2 L-methionine zwitterion  (intracellular)
   Genes: LOC9317964

2. 3-hydroxyglutaryl-[acp]-methyl-ester:NADP+ oxidoreductase (MNXR61368_i), EC 1.1.1.100
   H(+) + NADPH + 3-Ketoglutaryl-[acp] methyl ester ⇌ NADP(+) + 3-Hydroxyglutaryl-[acp] methyl ester  (intracellular)
   Genes: LOC9318392 or LOC9326774 or LOC9299242 or LOC9320489 or LOC9307878

3. 3-hydroxyglutaryl-[acp]-methyl-ester hydro-lyase (MNXR61369_i), EC 4.2.1.59
   H2O + Enoylglutaryl-[acp] methyl ester ⇌ 3-Hydroxyglutaryl-[acp] methyl ester  (intracellular)
   Genes: LOC9316504 or LOC9309511

4. glutaryl-[acp]-methyl-ester:NADP+ oxidoreductase (MNXR61370_i), EC 1.3.1.10
   H(+) + NADPH + Enoylglutaryl-[acp] methyl ester ⇌ NADP(+) + Glutaryl-[acp] methyl ester  (intracellular)
   Genes: LOC9319790

5. glutaryl-[acp]-methyl-ester:malonyl-[acyl-carrier protein] C-acyltransferase (decarboxylating) (MNXR61371_i), EC 2.3.1.179, 2.3.1.41
   CO(2) + holo-[acyl-carrier protein] + 3-Ketopimeloyl-[acp] methyl ester ⇌ carboxyacetyl-[acyl-carrier protein] + Glutaryl-[acp] methyl ester  (intracellular)
   Genes: LOC9325065 or LOC9319714 or LOC9299488

6. malonyl-[acyl-carrier protein]-methyl-ester:malonyl-[acyl-carrier protein] C-acyltransferase (MNXR61367_i), EC 2.3.1.179, 2.3.1.41
   CO(2) + holo-[acyl-carrier protein] + 3-Ketoglutaryl-[acp] methyl ester ⇌ carboxyacetyl-[acyl-carrier protein] + Malonyl-[acp] methyl ester  (intracellular)
   Genes: LOC9325065 or LOC9319714 or LOC9299488

7. 3-hydroxypimeloyl-[acp]-methyl-ester:NADP+ oxidoreductase (MNXR61372_i), EC 1.1.1.100
   H(+) + NADPH + 3-Ketopimeloyl-[acp] methyl ester ⇌ NADP(+) + 3-Hydroxypimeloyl-[acp] methyl ester  (intracellular)
   Genes: LOC9318392 or LOC9326774 or LOC9299242 or LOC9320489 or LOC9307878

8. 3-hydroxypimeloyl-[acp]-methyl-ester hydro-lyase (MNXR61373_i), EC 4.2.1.59
   H2O + Enoylpimeloyl-[acp] methyl ester ⇌ 3-Hydroxypimeloyl-[acp] methyl ester  (intracellular)
   Genes: LOC9316504 or LOC9309511

9. pimelyl-[acyl-carrier protein]-methyl-ester:NADP+ oxidoreductase (MNXR61374_i), EC 1.3.1.10
   H(+) + NADPH + Enoylpimeloyl-[acp] methyl ester ⇌ Pimelyl-[acyl-carrier protein] methyl ester + NADP(+)  (intracellular)
   Genes: LOC9319790

10. S-Adenosyl-L-methionine:8-amino-7-oxononanoate aminotransferase (MNXR700_i), EC 2.6.1.62
   8-amino-7-oxononanoic acid zwitterion + S-adenosyl-L-methionine ⇌ 7,8-diaminononanoate cation + S-adenosyl-4-methylthio-2-oxobutanoate  (intracellular)
   Genes: LOC9302294

11. 6-Carboxyhexanoyl-CoA:L-alanine C-carboxyhexanoyltransferase (decarboxylating) (MNXR733_i), EC 2.3.1.47
   H(+) + L-alanine zwitterion + pimeloyl-CoA(5-) ⇌ 8-amino-7-oxononanoic acid zwitterion + CoA + CO(2)  (intracellular)
   Genes: LOC9309227

12. RXN-11484.c (MNXR61376_i), EC 2.3.1.47
   8-amino-7-oxononanoic acid zwitterion + CO(2) + holo-[acyl-carrier protein] ⇌ Pimelyl-[acyl-carrier protein] + L-alanine zwitterion  (intracellular)
   Genes: LOC9309227

Genes: LOC9317964, LOC9302294, LOC9309227, LOC9318392, LOC9326774, LOC9299242, LOC9320489, LOC9307878, LOC9316504, LOC9309511, LOC9319790, LOC9325065, LOC9319714, LOC9299488